DUMP biosynthesis in Trinickia dabaoshanensis

Class: Pyrimidine metabolism. Proteins placed by automatic annotation (unreviewed entries).

Sub-pathway: dUMP from dCTP (dUTP route)
Step 1 of 2: dCTP deaminase (EC 3.5.4.13). Genes: dcd (C0Z18_29870, A0A2N7VCF3)
  dCTP + H2O + H(+) = dUTP + NH4(+) [RHEA:22680]
Step 2 of 2: dUTP diphosphatase (EC 3.6.1.23). Genes: dut (C0Z18_28280, A0A2N7VDJ6)
  dUTP + H2O = dUMP + diphosphate + H(+) [RHEA:10248]
